Organism: Rheinheimera nanhaiensis E407-8. Proteins placed by automatic annotation (unreviewed entries).

Member: thymidylate synthase (EC 2.1.1.45). Genes: thyA (RNAN_1456, I1DWQ5)
  dUMP + (6R)-5,10-methylene-5,6,7,8-tetrahydrofolate = 7,8-dihydrofolate + dTMP [RHEA:12104]

Pathway: dTTP biosynthesis (pyrimidine metabolism) in Rheinheimera nanhaiensis E407-8.
